Phenazine biosynthesis - Variibacter gotjawalensis
KEGG pathway vgo00405
Organism: Variibacter gotjawalensis (Prokaryotes > Bacteria > Alphaproteobacteria > Variibacter)
Derived from the reference map by orthology, which does not show that the pathway is active here.
Class: Metabolism > Biosynthesis of other secondary metabolites

Reactions
  (5S,6S)-6-Amino-5-hydroxycyclohexa-1,3-diene-1-carboxylate <=> (1R,6S)-6-Amino-5-oxocyclohex-2-ene-1-carboxylate (R09707, EC 5.3.3.17). Catalysed by trans-2,3-dihydro-3-hydroxyanthranilate isomerase: phzF (GJW-30_1_01905).
  5-Methylphenazine-1-carboxylate => Pyocyanine. 5-Methylphenazine-1-carboxylate + NADH + Oxygen <=> Pyocyanine + NAD+ + CO2 + H2O (R11346, EC 1.14.13.218). Catalysed by 5-methylphenazine-1-carboxylate 1-monooxygenase: xlnD_1 (GJW-30_1_00854).
  Chorismate => Anthranilate. Chorismate + L-Glutamine <=> Anthranilate + Pyruvate + L-Glutamate (R00986, EC 4.1.3.27). Catalysed by anthranilate synthase component I: trpE (GJW-30_1_02833); anthranilate synthase component II: trpG (GJW-30_1_02832).
  Phenazine-1-carboxylate => 1-Hydroxyphenazine. Phenazine-1-carboxylate + NADH + Oxygen + H+ <=> 1-Hydroxyphenazine + NAD+ + CO2 + H2O (R11578, EC 1.14.13.218). Catalysed by 5-methylphenazine-1-carboxylate 1-monooxygenase: xlnD_1.
